MapMan bin: Cell wall organisation > cellulose > cellulose-hemicellulose network assembly > regulatory protein (CTL)
Species: Hordeum vulgare
Database: MapMan bin assignment (PLAZA 5.0)
Identifier: 21.1.2.1
Parent bin: Cell wall organisation > cellulose > cellulose-hemicellulose network assembly

Genes assigned to this bin (2):
- Horvu_MOREX_5H01G432900
- Horvu_MOREX_7H01G311100
